Organism: Geosporobacter subterraneus DSM 17957. Proteins placed by automatic annotation (unreviewed entries).

Sub-pathway: dimethylallyl diphosphate from (2E)-4-hydroxy-3-methylbutenyl diphosphate
Step 1 of 1: 4-hydroxy-3-methylbut-2-enyl diphosphate reductase (EC 1.17.7.4). Genes: ispH (SAMN02745975_02347, A0A1M6K8E8)
  dimethylallyl diphosphate + 2 oxidized [2Fe-2S]-[ferredoxin] + H2O = (2E)-4-hydroxy-3-methylbut-2-enyl diphosphate + 2 reduced [2Fe-2S]-[ferredoxin] + 2 H(+) [RHEA:24825]
  isopentenyl diphosphate + 2 oxidized [2Fe-2S]-[ferredoxin] + H2O = (2E)-4-hydroxy-3-methylbut-2-enyl diphosphate + 2 reduced [2Fe-2S]-[ferredoxin] + 2 H(+) [RHEA:24488]

Pathway: dimethylallyl diphosphate biosynthesis (isoprenoid biosynthesis) in Geosporobacter subterraneus DSM 17957.
